Lipid metabolism > lipid trafficking > endoplasmic reticulum-plasma membrane lipid transfer
Tripterygium wilfordii, MapMan bin assignment (PLAZA 5.0)

Identifier: 5.8.1
Parent bin: Lipid metabolism > lipid trafficking
Child terms with annotated genes: Lipid metabolism > lipid trafficking > endoplasmic reticulum-plasma membrane lipid transfer > lipid transfer protein (ORP3a) (3); Lipid metabolism > lipid trafficking > endoplasmic reticulum-plasma membrane lipid transfer > endoplasmic reticulum-plasma membrane tethering protein (SYTa/b/c) (6)

Lipid metabolism > lipid trafficking > endoplasmic reticulum-plasma membrane lipid transfer > lipid transfer protein (ORP3a) (3):
TWI77G0529, TWI53G1163, TWI74G0783

Lipid metabolism > lipid trafficking > endoplasmic reticulum-plasma membrane lipid transfer > endoplasmic reticulum-plasma membrane tethering protein (SYTa/b/c) (6):
- TWI79G0627
- TWI31G0242
- TWI63G1561
- TWI53G0647
- TWI15G0417
- TWI56G0143
